Glycerophospholipid metabolism - Acuticoccus sp. I52.16.1
KEGG pathway acut00564
Organism: Acuticoccus sp. I52.16.1 (Prokaryotes > Bacteria > Alphaproteobacteria > Acuticoccus)
Derived from the reference map by orthology, which does not show that the pathway is active here.
Class: Metabolism > Lipid metabolism

[Phosphatidylcholine (PC) biosynthesis, PE => PC (module M00091, complete in this genome)]
(1) Phosphatidylethanolamine => Phosphatidyl-N-methylethanolamine. S-Adenosyl-L-methionine + Phosphatidylethanolamine <=> S-Adenosyl-L-homocysteine + Phosphatidyl-N-methylethanolamine (R02056, EC 2.1.1.17). Catalysed by phosphatidylethanolamine/phosphatidyl-N-methylethanolamine N-methyltransferase: MRB58_07145, MRB58_17535.
(2) Phosphatidyl-N-methylethanolamine => Phosphatidyl-N-dimethylethanolamine. S-Adenosyl-L-methionine + Phosphatidyl-N-methylethanolamine <=> S-Adenosyl-L-homocysteine + Phosphatidyl-N-dimethylethanolamine (R03424, EC 2.1.1.71). Catalysed by phosphatidylethanolamine/phosphatidyl-N-methylethanolamine N-methyltransferase: MRB58_07145, MRB58_17535.
(3) Phosphatidyl-N-dimethylethanolamine => Phosphatidylcholine. S-Adenosyl-L-methionine + Phosphatidyl-N-dimethylethanolamine <=> S-Adenosyl-L-homocysteine + Phosphatidylcholine (R01320, EC 2.1.1.71). Catalysed by phosphatidylethanolamine/phosphatidyl-N-methylethanolamine N-methyltransferase: MRB58_07145, MRB58_17535.

[Further reactions]
- Phosphatidate => CDP-diacylglycerol. CTP + Phosphatidate <=> Diphosphate + CDP-diacylglycerol (R01799, EC 2.7.7.41). Catalysed by phosphatidate cytidylyltransferase: MRB58_00940.
- Phosphatidylcholine => Phosphatidate. Phosphatidylcholine + H2O <=> Phosphatidate + Choline (R01310, EC 3.1.4.4). Catalysed by phospholipase D1/2: MRB58_13075.
- sn-Glycero-3-phosphocholine => sn-Glycerol 3-phosphate + Choline. sn-Glycero-3-phosphocholine + H2O <=> Choline + sn-Glycerol 3-phosphate (R01030, EC 3.1.4.46). Catalysed by glycerophosphoryl diester phosphodiesterase: MRB58_17110.
- sn-Glycerol 3-phosphate <=> Glycerone phosphate. sn-Glycerol 3-phosphate + NAD+ <=> Glycerone phosphate + NADH + H+ (R00842, EC 1.1.1.94). Catalysed by glycerol-3-phosphate dehydrogenase (NAD(P)+): MRB58_07640.
- 1-Acyl-sn-glycerol 3-phosphate => Phosphatidate. Phosphatidate + CoA <=> 1-Acyl-sn-glycerol 3-phosphate + Acyl-CoA (R02241, EC 2.3.1.51). Catalysed by 1-acyl-sn-glycerol-3-phosphate acyltransferase: MRB58_07740.
- sn-Glycerol 3-phosphate <=> Glycerone phosphate. sn-Glycerol 3-phosphate + NADP+ <=> Glycerone phosphate + NADPH + H+ (R00844, EC 1.1.1.94). Catalysed by glycerol-3-phosphate dehydrogenase (NAD(P)+): MRB58_07640.
- sn-Glycerol 3-phosphate <=> Glycerone phosphate. sn-Glycerol 3-phosphate + FAD <=> Glycerone phosphate + FADH2 (R00848, EC 1.1.5.3). Catalysed by glycerol-3-phosphate dehydrogenase: glpD (MRB58_00270), MRB58_13640.
- sn-Glycerol 3-phosphate => 1-Acyl-sn-glycerol 3-phosphate. Acyl phosphate + sn-Glycerol 3-phosphate <=> 1-Acyl-sn-glycerol 3-phosphate + Orthophosphate (R12241, EC 2.3.1.275). Catalysed by acyl phosphate:glycerol-3-phosphate acyltransferase: plsY (MRB58_17085).
- Phosphatidylethanolamine => Phosphatidate. Phosphatidylethanolamine + H2O <=> Ethanolamine + Phosphatidate (R02051, EC 3.1.4.4). Catalysed by phospholipase D1/2: MRB58_13075.
- sn-Glycero-3-phosphoethanolamine => Ethanolamine + sn-Glycerol 3-phosphate. sn-Glycero-3-phosphoethanolamine + H2O <=> Ethanolamine + sn-Glycerol 3-phosphate (R01470, EC 3.1.4.46). Catalysed by glycerophosphoryl diester phosphodiesterase: MRB58_17110.
- 2-Acyl-sn-glycero-3-phosphoethanolamine => Phosphatidylethanolamine. Acyl-[acyl-carrier protein] + 2-Acyl-sn-glycero-3-phosphoethanolamine <=> Acyl-carrier protein + Phosphatidylethanolamine (R04864, EC 2.3.1.40). Catalysed by acyl-[acyl-carrier-protein]-phospholipid O-acyltransferase / long-chain-fatty-acid--[acyl-carrier-protein] ligase: MRB58_20385.
- CDP-diacylglycerol => Phosphatidylglycerophosphate. CDP-diacylglycerol + sn-Glycerol 3-phosphate <=> CMP + Phosphatidylglycerophosphate (R01801, EC 2.7.8.5). Catalysed by CDP-diacylglycerol---glycerol-3-phosphate 3-phosphatidyltransferase: pgsA (MRB58_07070).
- Phosphatidylglycerol => Cardiolipin. 2 Phosphatidylglycerol <=> Cardiolipin + Glycerol (R07390, EC 2.7.8.-). Catalysed by cardiolipin synthase A/B: cls (MRB58_14610), cls (MRB58_24635).
- CDP-diacylglycerol => Phosphatidylcholine. CDP-diacylglycerol + Choline <=> CMP + Phosphatidylcholine (R05794, EC 2.7.8.24). Catalysed by phosphatidylcholine synthase: MRB58_01460.

[Modules complete in this genome]
- Phosphatidylcholine (PC) biosynthesis, PE => PC (M00091)
